Flp/Tad pili in Yoonia vestfoldensis SMR4r

Genome GCF_002158905.1 (Alphaproteobacteria); 9 of 12 orthologous groups present.

- CpaA, Flp/Tad pilus assembly peptidase CpaA/TadV (COG4960): LOKVESSMR4R_RS06365 (WP_087206806.1, 151 aa)
- CpaB, Flp/Tad pilus assembly protein CpaB/RcpC (COG3745): LOKVESSMR4R_RS03370 (WP_087206304.1, 277 aa)
- CpaC, Flp/Tad pilus assembly secretin CpaC/RcpA (COG4964): LOKVESSMR4R_RS03365 (WP_087206303.1, 476 aa)
- CpaE, Flp/Tad pilus assembly ATPase CpaE/TadZ, contains N-terminal REC/TadZ_N domain (COG4963): LOKVESSMR4R_RS03355 (WP_087206302.1, 414 aa)
- CpaF, Flp/Tad pilus assembly ATPase CpaF/TadA (COG4962): LOKVESSMR4R_RS00005 (WP_087212262.1, 324 aa), LOKVESSMR4R_RS03350 (WP_087206301.1, 479 aa), LOKVESSMR4R_RS19495 (WP_087213711.1, 324 aa)
- TadB, Flp/Tad pilus assembly platform protein TadB (COG4965): LOKVESSMR4R_RS03345 (WP_087206300.1, 321 aa)
- TadC, Flp/Tad pilus assembly platform protein TadC (COG2064): LOKVESSMR4R_RS03340 (WP_087206299.1, 319 aa)
- TadD, Flp/Tad pilus assembly pilotin TadD, contains TPR repeats (COG5010): LOKVESSMR4R_RS03330 (WP_087206297.1, 282 aa), LOKVESSMR4R_RS03335 (WP_087206298.1, 186 aa), LOKVESSMR4R_RS11910 (WP_087208671.1, 141 aa)
- TadE, Flp/Tad pilus assembly protein TadE/TadG (TadG includes C-terminal von Willebrand factor A (vWFA) domain) (COG4961): LOKVESSMR4R_RS10350 (WP_087208130.1, 189 aa), LOKVESSMR4R_RS10355 (WP_237331761.1, 204 aa)
Not found in this genome: Flp (COG3847), RcpB (COG6008), TadF (COG6007)
